Organism: Lupinus albus
Source: MapMan bin assignment (PLAZA 5.0)

Genes assigned to this bin (1):
- Lalb_Chr02g0158951

MapMan bin: Protein biosynthesis > ribosome biogenesis > large ribosomal subunit (LSU) > LSU processome > pre-60S ribosomal subunit nuclear assembly > PES-BOP1-WDR12 (PeBoW) complex > component WDR12
Identifier: 17.1.2.2.1.10.3
Parent bin: Protein biosynthesis > ribosome biogenesis > large ribosomal subunit (LSU) > LSU processome > pre-60S ribosomal subunit nuclear assembly > PES-BOP1-WDR12 (PeBoW) complex
